Organism: Eutrema salsugineum
Source: EsalsugineumCyc enzyme list, placed on PMN pathways by enzyme name (computationally predicted pathway/genome database)

Reactions in order:
1. L-glutamine + H2O => L-glutamate + ammonia + H+ (EC 3.5.1.38, 3.5.1.2)
   enzyme: glutaminase, encoded by THHALV10002467M.G, THHALV10007135M.G, THHALV10014160M.G, THHALV10020355M.G, THHALV10024744M.G, THHALV10012414M.G, THHALV10014179M.G, THHALV10012903M.G, THHALV10028554M.G, THHALV10013088M.G, THHALV10026449M.G, THHALV10012425M.G, THHALV10012940M.G, THHALV10028903M.G, THHALV10003890M.G, THHALV10017969M.G, THHALV10003838M.G, THHALV10016409M.G, THHALV10024728M.G, THHALV10010235M.G, THHALV10025156M.G, THHALV10023408M.G, THHALV10018601M.G, THHALV10016134M.G, THHALV10006598M.G, THHALV10021182M.G

Genes (26): THHALV10002467M.G, THHALV10007135M.G, THHALV10014160M.G, THHALV10020355M.G, THHALV10024744M.G, THHALV10012414M.G, THHALV10014179M.G, THHALV10012903M.G, THHALV10028554M.G, THHALV10013088M.G, THHALV10026449M.G, THHALV10012425M.G, THHALV10012940M.G, THHALV10028903M.G, THHALV10003890M.G, THHALV10017969M.G, THHALV10003838M.G, THHALV10016409M.G, THHALV10024728M.G, THHALV10010235M.G, THHALV10025156M.G, THHALV10023408M.G, THHALV10018601M.G, THHALV10016134M.G, THHALV10006598M.G, THHALV10021182M.G

This is the pathway L-glutamine degradation I

Identifier: GLUTAMINDEG-PWY
Pathway class: L-glutamine Degradation
Linked pathways: L-glutamate -> L-glutamate degradation II
Evidence in the reference record: experimental

Summary (from the reference record of this pathway):
General Background

L-glutamine is the amino group donor for many cellular biosynthetic reactions and serves as a storage reservoir of ammonia, playing an important role in nitrogen metabolism. In eukaryotes, L-glutamine is converted to L-glutamate by glutaminase, the enzyme responsible for L-glutamine catabolism. In plants, bacteria, and archaea, L-glutamine can also be converted to L-glutamate by the reversible glutamate synthase reaction, also known as GOGAT for glutamine: α-oxoglutarate aminotransferase (see pathway glutamine degradation II). [Voet04, Gottschalk86]

About This Pathway

Wild-type Escherichia coli K-12 grows only poorly on L-glutamine as the sole source of carbon, although mutants that gain the ability to utilize L-glutamine can be isolated easily [PMID 6115851]. In contrast, L-glutamine supports rapid growth as the sole source of nitrogen, although growth is biphasic with a transition in mid-log phase [PMID 12218022]. No mutants unable to utilize L-glutamine as the sole source of nitrogen have been identified.

Two enzymes able to degrade L-glutamine, glutaminase and glutaminase B, were purified from Escherichia coli B; no mutants were identified at the time, and thus the identity of the genes encoding them has not been established. Recently, two genes encoding glutaminases with properties resembling those of glutaminase A and B have been identified in Escherichia coli K-12 [PMID 18459799]. Reviewed in Reitzer, L., Catabolism of Amino Acids and Related Compounds, Module 3.4.7 [ECOSAL].
